Pathway: Flagellar assembly - Hymenobacter oligotrophus
KEGG pathway hyh02040
Organism: Hymenobacter oligotrophus (Prokaryotes > Bacteria > Bacteroidota > Hymenobacter)
Projected from a reference pathway through KEGG orthologs, so not all of it need apply to this organism.
Class: Cellular Processes > Cell motility

Genes
D3Y59_04575: sigma-70 family RNA polymerase sigma factor [K03086]
rpoN (D3Y59_14315): RNA polymerase sigma-54 factor [K03092]
